Organism: Qipengyuania oceanensis. Proteins placed by automatic annotation (unreviewed entries).

Sub-pathway: isopentenyl diphosphate from 1-deoxy-D-xylulose 5-phosphate
Step 1 of 6: 1-deoxy-D-xylulose-5-phosphate reductoisomerase (EC 1.1.1.267). Genes: dxr (GRI48_11585, A0A844YL45)
  2-C-methyl-D-erythritol 4-phosphate + NADP(+) = 1-deoxy-D-xylulose 5-phosphate + NADPH + H(+) [RHEA:13717]
Step 3 of 6: 4-(cytidine 5'-diphospho)-2-C-methyl-D-erythritol kinase (EC 2.7.1.148). Genes: ispE (GRI48_02245, A0A844YDX0)
  4-CDP-2-C-methyl-D-erythritol + ATP = 4-CDP-2-C-methyl-D-erythritol 2-phosphate + ADP + H(+) [RHEA:18437]
Step 4 of 6: 2-C-methyl-D-erythritol 2,4-cyclodiphosphate synthase (EC 4.6.1.12); 2-C-methyl-D-erythritol 4-phosphate cytidylyltransferase (EC 2.7.7.60). Genes: ispDF (GRI48_01735, A0A844YCN9)
  4-CDP-2-C-methyl-D-erythritol 2-phosphate = 2-C-methyl-D-erythritol 2,4-cyclic diphosphate + CMP [RHEA:23864]
  2-C-methyl-D-erythritol 4-phosphate + CTP + H(+) = 4-CDP-2-C-methyl-D-erythritol + diphosphate [RHEA:13429]
Step 5 of 6: (E)-4-hydroxy-3-methylbut-2-enyl-diphosphate synthase (flavodoxin) (EC 1.17.7.3). Genes: ispG (GRI48_10300, A0A844YI37)
  (2E)-4-hydroxy-3-methylbut-2-enyl diphosphate + oxidized [flavodoxin] + H2O + 2 H(+) = 2-C-methyl-D-erythritol 2,4-cyclic diphosphate + reduced [flavodoxin] [RHEA:43604]
Step 6 of 6: 4-hydroxy-3-methylbut-2-enyl diphosphate reductase (EC 1.17.7.4). Genes: ispH (GRI48_05285, A0A844YFI9)
  isopentenyl diphosphate + 2 oxidized [2Fe-2S]-[ferredoxin] + H2O = (2E)-4-hydroxy-3-methylbut-2-enyl diphosphate + 2 reduced [2Fe-2S]-[ferredoxin] + 2 H(+) [RHEA:24488]
  dimethylallyl diphosphate + 2 oxidized [2Fe-2S]-[ferredoxin] + H2O = (2E)-4-hydroxy-3-methylbut-2-enyl diphosphate + 2 reduced [2Fe-2S]-[ferredoxin] + 2 H(+) [RHEA:24825]

Pathway: isopentenyl diphosphate biosynthesis via DXP pathway (isoprenoid biosynthesis) in Qipengyuania oceanensis.
